Organism: Gossypium hirsutum
Source: MapMan bin assignment (PLAZA 5.0)

Genes assigned to this bin (4):
Gohir.D13G028200, Gohir.A13G030200, Gohir.D01G148000, Gohir.D01G139700

MapMan bin: RNA processing > pre-mRNA splicing > U12-type-intron-specific minor spliceosome > U11/U12 small nuclear ribonucleoprotein particle (snRNP) > protein factor (U11/U12-20K)
Identifier: 16.2.4.2.1
Parent bin: RNA processing > pre-mRNA splicing > U12-type-intron-specific minor spliceosome > U11/U12 small nuclear ribonucleoprotein particle (snRNP)
